Pantothenate and CoA biosynthesis - Pedobacter gandavensis
KEGG pathway pgj00770
Organism: Pedobacter gandavensis (Prokaryotes > Bacteria > Bacteroidota > Pedobacter)
The steps and any description are KEGG's general ones. This genome's genes are matched to them by orthology.
Class: Metabolism > Metabolism of cofactors and vitamins

Pantothenate biosynthesis, valine/L-aspartate => pantothenate (module M00119, complete in this genome)
(1) L-Valine <=> 3-Methyl-2-oxobutanoic acid. L-Valine + 2-Oxoglutarate <=> 3-Methyl-2-oxobutanoic acid + L-Glutamate (R01214, EC 2.6.1.42). Catalysed by branched-chain amino acid aminotransferase: ilvE (QG516_10485), QG516_16315, QG516_19540.
(2) 3-Methyl-2-oxobutanoic acid => 2-Dehydropantoate. 5,10-Methylenetetrahydrofolate + 3-Methyl-2-oxobutanoic acid + H2O <=> Tetrahydrofolate + 2-Dehydropantoate (R01226, EC 2.1.2.11). Catalysed by 3-methyl-2-oxobutanoate hydroxymethyltransferase: panB (QG516_17900).
(3) 2-Dehydropantoate <=> (R)-Pantoate. (R)-Pantoate + NADP+ <=> 2-Dehydropantoate + NADPH + H+ (R02472, EC 1.1.1.169). Catalysed by 2-dehydropantoate 2-reductase: QG516_22495.
(4) New starting compound: L-Aspartate => beta-Alanine. L-Aspartate <=> beta-Alanine + CO2 (R00489, EC 4.1.1.11). Catalysed by aspartate 1-decarboxylase: QG516_15670.
(5) (R)-Pantoate + beta-Alanine => Pantothenate. ATP + (R)-Pantoate + beta-Alanine <=> AMP + Diphosphate + Pantothenate (R02473, EC 6.3.2.1). Catalysed by pantoate--beta-alanine ligase: panC (QG516_15665).

Coenzyme A biosynthesis, pantothenate => CoA (module M00120, complete in this genome)
(1) Pantothenate => D-4'-Phosphopantothenate. ATP + Pantothenate <=> ADP + D-4'-Phosphopantothenate (R03018, EC 2.7.1.33). Catalysed by type III pantothenate kinase: QG516_13415.
(2) D-4'-Phosphopantothenate => (R)-4'-Phosphopantothenoyl-L-cysteine. CTP + D-4'-Phosphopantothenate + L-Cysteine <=> CMP + Diphosphate + (R)-4'-Phosphopantothenoyl-L-cysteine (R04231, EC 6.3.2.5). Catalysed by phosphopantothenoylcysteine decarboxylase / phosphopantothenate---cysteine ligase: coaBC (QG516_19035).
(3) (R)-4'-Phosphopantothenoyl-L-cysteine => Pantetheine 4'-phosphate. (R)-4'-Phosphopantothenoyl-L-cysteine <=> Pantetheine 4'-phosphate + CO2 (R03269, EC 4.1.1.36). Catalysed by phosphopantothenoylcysteine decarboxylase / phosphopantothenate---cysteine ligase: coaBC.
(4) Pantetheine 4'-phosphate <=> Dephospho-CoA. ATP + Pantetheine 4'-phosphate <=> Diphosphate + Dephospho-CoA (R03035, EC 2.7.7.3). Catalysed by pantetheine-phosphate adenylyltransferase: coaD (QG516_20585).
(5) Dephospho-CoA => CoA. ATP + Dephospho-CoA <=> ADP + CoA (R00130, EC 2.7.1.24). Catalysed by dephospho-CoA kinase: coaE (QG516_20095).

Further reactions
  3-Aminopropanal => beta-Alanine. 3-Aminopropanal + NAD+ + H2O <=> beta-Alanine + NADH + H+ (R00904, EC 1.2.1.3). Catalysed by aldehyde dehydrogenase (NAD+): QG516_14600, QG516_23180.
  CoA + Apo-[acyl-carrier protein] => Acyl-carrier protein + Adenosine 3',5'-bisphosphate. CoA + Apo-[acyl-carrier protein] <=> Adenosine 3',5'-bisphosphate + Acyl-carrier protein (R01625, EC 2.7.8.-). Catalysed by 4'-phosphopantetheinyl transferase: QG516_05270.
  Pyruvate => (S)-2-Acetolactate. (S)-2-Acetolactate + CO2 <=> 2 Pyruvate (R00226, EC 2.2.1.6). Catalysed by acetolactate synthase I/II/III large subunit: ilvB (QG516_10495); acetolactate synthase I/III small subunit: ilvN (QG516_10500).
  (S)-2-Acetolactate => (R)-2,3-Dihydroxy-3-methylbutanoate. (R)-2,3-Dihydroxy-3-methylbutanoate + NADP+ <=> (S)-2-Acetolactate + NADPH + H+ (R04439, EC 1.1.1.86). Catalysed by ketol-acid reductoisomerase: ilvC (QG516_10510).
  (R)-2,3-Dihydroxy-3-methylbutanoate => 3-Methyl-2-oxobutanoic acid. (R)-2,3-Dihydroxy-3-methylbutanoate <=> 3-Methyl-2-oxobutanoic acid + H2O (R04441, EC 4.2.1.9). Catalysed by dihydroxy-acid dehydratase: ilvD (QG516_05980), ilvD (QG516_10490).
  Pantetheine => Pantetheine 4'-phosphate. ATP + Pantetheine <=> ADP + Pantetheine 4'-phosphate (R02971, EC 2.7.1.33). Catalysed by type III pantothenate kinase: QG516_13415.
  N-((R)-Pantothenoyl)-L-cysteine => (R)-4'-Phosphopantothenoyl-L-cysteine. ATP + N-((R)-Pantothenoyl)-L-cysteine <=> ADP + (R)-4'-Phosphopantothenoyl-L-cysteine (R04391, EC 2.7.1.33). Catalysed by type III pantothenate kinase: QG516_13415.

Modules complete in this genome
  Valine/isoleucine biosynthesis, pyruvate => valine / 2-oxobutanoate => isoleucine (M00019)
  Pantothenate biosynthesis, valine/L-aspartate => pantothenate (M00119)
  Coenzyme A biosynthesis, pantothenate => CoA (M00120)
